MapMan bin: Phytohormone action > salicylic acid
Species: Daucus carota
Database: MapMan bin assignment (PLAZA 5.0)
Identifier: 11.8
Parent bin: Phytohormone action
Child terms with annotated genes: Phytohormone action > salicylic acid > biosynthesis (1); Phytohormone action > salicylic acid > transport (3)

Phytohormone action > salicylic acid > biosynthesis (1):
DCAR_032137

Phytohormone action > salicylic acid > transport (3):
- DCAR_003646
- DCAR_003677
- DCAR_028948
